Organism: Rhodovulum marinum. Proteins placed by automatic annotation (unreviewed entries).

Sub-pathway: L-tryptophan from chorismate
Step 1 of 5: anthranilate synthase (EC 4.1.3.27). Genes: trpE (EV662_103174, A0A4R2Q198)
  chorismate + L-glutamine = anthranilate + pyruvate + L-glutamate + H(+) [RHEA:21732]
Step 2 of 5: anthranilate phosphoribosyltransferase (EC 2.4.2.18). Genes: trpD (EV662_10269, A0A4R2Q515)
  N-(5-phospho-beta-D-ribosyl)anthranilate + diphosphate = 5-phospho-alpha-D-ribose 1-diphosphate + anthranilate [RHEA:11768]
Step 3 of 5: phosphoribosylanthranilate isomerase (EC 5.3.1.24). Genes: trpF (EV662_105181, A0A4R2Q170)
  N-(5-phospho-beta-D-ribosyl)anthranilate = 1-(2-carboxyphenylamino)-1-deoxy-D-ribulose 5-phosphate [RHEA:21540]
Step 4 of 5: indole-3-glycerol-phosphate synthase (EC 4.1.1.48). Genes: trpC (EV662_10270, A0A4R2Q385)
  1-(2-carboxyphenylamino)-1-deoxy-D-ribulose 5-phosphate + H(+) = (1S,2R)-1-C-(indol-3-yl)glycerol 3-phosphate + CO2 + H2O [RHEA:23476]
Step 5 of 5: tryptophan synthase (EC 4.2.1.20). Genes: trpB (EV662_105178, A0A4R2Q442), trpB (EV662_108191, A0A4V2SQT9), trpA (EV662_101163, A0A4V2SRS2)
  (1S,2R)-1-C-(indol-3-yl)glycerol 3-phosphate + L-serine = D-glyceraldehyde 3-phosphate + L-tryptophan + H2O [RHEA:10532]

Pathway: L-tryptophan biosynthesis (amino-acid biosynthesis) in Rhodovulum marinum.
